Target: A0A140TAC5
Organism: Rattus norvegicus (translated from human by orthology)
Identifier: A0A140TAC5

Regulation collected from pathway and interaction resources:
Cdk2 acts on A0A140TAC5 [HPRD, PhosphoSite, SIGNOR, iPTMnet, phosphoELM; PMID 30220558, 18847512]
Myc (Myc proto-oncogene protein) induces transcription of A0A140TAC5 [ENCODE-distal, ENCODE-proximal, TFactS; PMID 11085504]
Binding partners, no direction known: Cbx1 [HPRD, SPIKE; PMID 16169070]